MapMan bin: Polyamine metabolism > putrescine biosynthesis
Species: Vaccinium macrocarpon
Database: MapMan bin assignment (PLAZA 5.0)
Identifier: 8.1
Parent bin: Polyamine metabolism
Child terms with annotated genes: Polyamine metabolism > putrescine biosynthesis > plastidial/nuclear pathway (2)

Polyamine metabolism > putrescine biosynthesis > plastidial/nuclear pathway (2):
vmacro14352, vmacro17655
